# Phytohormone action > salicylic acid > biosynthesis

Organism: Cucumis sativus L.
Source: MapMan bin assignment (PLAZA 5.0)

Phytohormone action > salicylic acid > biosynthesis > isochorismate synthase (1):
CsaV3_1G002150

Identifier: 11.8.1
Parent bin: Phytohormone action > salicylic acid
Child terms with annotated genes: Phytohormone action > salicylic acid > biosynthesis > isochorismate synthase (1)
